Lipoate biosynthesis in Acetomicrobium mobile DSM 13181

Genome GCF_000266925.1 (Synergistota); 3 of 3 orthologous groups present.

- LipA, Lipoate synthase (COG0320; EC 2.8.1.8): ANAMO_RS06245 (WP_014807106.1, 282 aa)
  [[Fe-S] cluster scaffold protein carrying a second [4Fe-4S](2+) cluster] + N(6)-octanoyl-L-lysyl-[protein] + 2 oxidized [2Fe-2S]-[ferredoxin] + 2 S-adenosyl-L-methionine + 4 H(+) = [[Fe-S] cluster scaffold protein] + N(6)-[(R)-dihydrolipoyl]-L-lysyl-[protein] + 4 Fe(3+) + 2 hydrogen sulfide + 2 5'-deoxyadenosine + 2 L-methionine + 2 reduced [2Fe-2S]-[ferredoxin]
- LipB, Lipoate-protein ligase B (COG0321; EC 2.3.1.181): ANAMO_RS06210 (WP_014807099.1, 223 aa)
  octanoyl-[ACP] + L-lysyl-[protein] = N(6)-octanoyl-L-lysyl-[protein] + holo-[ACP] + H(+)
- LplA, Lipoate-protein ligase A (COG0095; EC 6.3.1.20): ANAMO_RS05525 (WP_014806967.1, 244 aa)
  L-lysyl-[lipoyl-carrier protein] + (R)-lipoate + ATP = N(6)-[(R)-lipoyl]-L-lysyl-[lipoyl-carrier protein] + AMP + diphosphate + H(+)
